Organism: Methylogaea oryzae. Proteins placed by automatic annotation (unreviewed entries).

Member: thymidylate synthase (EC 2.1.1.45). Genes: thyA (MoryE10_00060, A0A8D4VN41)
  dUMP + (6R)-5,10-methylene-5,6,7,8-tetrahydrofolate = 7,8-dihydrofolate + dTMP [RHEA:12104]

Pathway: dTTP biosynthesis (pyrimidine metabolism) in Methylogaea oryzae.
